Pathway: Breast cancer - Arvicola amphibius (Eurasian water vole)
KEGG pathway aamp05224
Organism: Arvicola amphibius (Eurasian water vole) (Eukaryotes > Animals > Mammals > Rodents)
The steps and any description are KEGG's general ones. This genome's genes are matched to them by orthology.
Class: Human Diseases > Cancer: specific types

Breast cancer is the leading cause of cancer death among women worldwide. The vast majority of breast cancers are carcinomas that originate from cells lining the milk-forming ducts of the mammary gland. The molecular subtypes of breast cancer, which are based on the presence or absence of hormone receptors (estrogen and progesterone subtypes) and human epidermal growth factor receptor-2 (HER2), include: hormone receptor positive and HER2 negative (luminal A subtype), hormone receptor positive and HER2 positive (luminal B subtype), hormone receptor negative and HER2 positive (HER2 positive), and hormone receptor negative and HER2 negative (basal-like or triple-negative breast cancers (TNBCs)). Hormone receptor positive breast cancers are largely driven by the estrogen/ER pathway. In HER2 positive breast tumours, HER2 activates the PI3K/AKT and the RAS/RAF/MAPK pathways, and stimulate cell growth, survival and differentiation. In patients suffering from TNBC, the deregulation of various signalling pathways (Notch and Wnt/beta-catenin), EGFR protein have been confirmed. In the case of breast cancer only 8% of all cancers are hereditary, a phenomenon linked to genetic changes in BRCA1 or BRCA2. Somatic mutations in only three genes (TP53, PIK3CA and GATA3) occurred at >10% incidence across all breast cancers.

## Interactions and regulation (reference wiring, genes placed by orthology)
- Estradiol-17beta binds the complex of Ncoa1 + Fos/Jun/Sp1 + Esr1/Esr2.
- Esr1/Esr2 induces expression of Ccnd1 and Myc.
- Estradiol-17beta binds Esr1/Esr2.
- Progesterone binds Pgr.
- Estradiol-17beta binds the complex of Ncoa1 + Esr1/Esr2.
- Progesterone binds the complex of Pgr + Ncoa1.
- Fgf1 group (Fgf1, Fgf2, Fgf17, Fgf9, Fgf22, Fgf16, Fgf5, Fgf4, Fgf6, Fgf10, Fgf3, Fgf20, Fgf7, Fgf8, Fgf19, Fgf21, Fgf23) activates Fgfr1.
- Fgfr1 activates Shc1 group (Shc1, Shc2, Shc3, Shc4) and Pik3cb group (Pik3cb, Pik3cd, Pik3ca, Pik3r1, Pik3r2, 119817743 [PIK3R1_2_3]).
- Shc1 group activates Grb2.
- Grb2 activates Sos1/Sos2.
- Sos1/Sos2 activates Hras group (Hras, Kras, Nras, 119804230 [KRAS]).
- Hras group activates Araf group (Araf, Braf, Raf1, 119805902 [RAF1]).
- Araf group activates Map2k1/Map2k2 by phosphorylation.
- Map2k1/Map2k2 activates Mapk3/Mapk1 by phosphorylation.
- Pik3cb group activates Phosphatidylinositol-3,4,5-trisphosphate.
- Phosphatidylinositol-3,4,5-trisphosphate activates Akt1/Akt2/Akt3.
- Akt1/Akt2/Akt3 indirectly activates Mtor.
- Mtor activates Rps6kb1/Rps6kb2.
- Erbb2 activates Shc1 group and Pik3cb group.
- Pten inhibits Phosphatidylinositol-3,4,5-trisphosphate by dephosphorylation.
- Pgr induces expression of Wnt1/Wnt4 and Tnfsf11.
- Igf1 activates Igf1r.
- Igf1r activates Shc1 group and Pik3cb group.
- Egf activates Egfr.
- Egfr activates Shc1 group and Pik3cb group.
- Tp53/119818608 [TP53] has lost its interaction with Cdkn1a, Gadd45a/Gadd45g/Gadd45b, Bax, Bak1, Ddb2 and Polk.
- The complex of Cdk4/Cdk6 + Ccnd1 phosphorylates Rb1.
- Rb1 dissociates from E2f1/E2f2/E2f3.
- Jag1/Jag2 activates Notch1 group (Notch1, Notch2, Notch3, Notch4).
- Notch1 group induces expression of Erbb2, Hes1/Hes5, Heyl/Hey2/Hey1 and Flt4.
- Hes1/Hes5 induces expression of Ccnd1, Cdkn1a, Myc, Nfkb2 and Erbb2.
- Heyl/Hey2/Hey1 induces expression of Ccnd1, Cdkn1a, Myc, Nfkb2 and Erbb2.
- Kit activates Shc1 group and Pik3cb group.
- Dll4/Dll1/Dll3 activates Notch1 group.
- Wnt2b group (Wnt2b, Wnt2, Wnt3, Wnt4, Wnt5b, Wnt5a, Wnt6, Wnt7a, Wnt7b, Wnt8b, Wnt8a, Wnt9b, Wnt9a, Wnt10a, Wnt10b, Wnt11, Wnt16, Wnt1) activates the complex of Lrp6/Lrp5 + Fzd7 group (Fzd7, Fzd1, Fzd2, Fzd3, Fzd4, Fzd8, Fzd5, Fzd6, Fzd9, Fzd10).
- Fzd7 group activates Dvl2/Dvl1/Dvl3.
- Dvl2/Dvl1/Dvl3 inhibits Gsk3b.
- Gsk3b inhibits Ctnnb1 by phosphorylation.
- Gsk3b binds Axin1/Axin2.
- Axin1/Axin2 binds Apc2/Apc.
- Ctnnb1 binds Csnk1a1.
- Ctnnb1 activates Tcf7 group (Tcf7, Tcf7l1, Tcf7l2, Lef1).
- Tcf7 group induces expression of Myc and Ccnd1.
- Frat1/Frat2 binds Dvl2/Dvl1/Dvl3.

## Genes
- Wnt2b (119801133): protein Wnt-2b [K00182]
- Wnt2 (119807630): protein Wnt-2 [K00182]
- Wnt3 (119813159): proto-oncogene Wnt-3 [K00312]
- Wnt4 (119817378): protein Wnt-4 [K00408]
- Wnt5b (119808280): protein Wnt-5b [K00444]
- Wnt5a (119827774): protein Wnt-5a isoform X1 [K00444]
- Wnt6 (119821641): protein Wnt-6 [K00445]
- Wnt7a (119808152): protein Wnt-7a [K00572]
- Wnt7b (119823832): protein Wnt-7b isoform X1 [K00572]
- Wnt8b (119801469): protein Wnt-8b [K00714]
- Wnt8a (119815317): protein Wnt-8a [K00714]
- Pik3cb (119810503): phosphatidylinositol 4,5-bisphosphate 3-kinase catalytic subunit beta isoform isoform X1 [K00922; EC 2.7.1.153]
- Pik3cd (119816315): phosphatidylinositol 4,5-bisphosphate 3-kinase catalytic subunit delta isoform isoform X1 [K00922; EC 2.7.1.153]
- Pik3ca (119826317): LOW QUALITY PROTEIN: phosphatidylinositol 4,5-bisphosphate 3-kinase catalytic subunit alpha isoform [K00922; EC 2.7.1.153]
- Wnt9b (119812884): protein Wnt-9b [K01064]
- Wnt9a (119813175): protein Wnt-9a [K01064]
- Pten (119806133): LOW QUALITY PROTEIN: phosphatidylinositol 3,4,5-trisphosphate 3-phosphatase and dual-specificity protein phosphatase PTEN [K01110; EC 3.1.3.16, 3.1.3.48, 3.1.3.67]
- Wnt10a (119821609): protein Wnt-10a [K01357]
- Wnt10b (119823873): protein Wnt-10b [K01357]
- Wnt11 (119802903): protein Wnt-11 isoform X1 [K01384]
- Wnt16 (119808392): protein Wnt-16 [K01558]
- Apc2 (119800867): adenomatous polyposis coli protein 2 isoform X1 [K02085]
- Apc (119815778): adenomatous polyposis coli protein [K02085]
- Cdk4 (119803317): cyclin-dependent kinase 4 [K02089; EC 2.7.11.22]
- Cdk6 (119807882): cyclin-dependent kinase 6 [K02091; EC 2.7.11.22]
- Ctnnb1 (119808978): catenin beta-1 [K02105]
- Axin1 (119813237): axin-1 isoform X1 [K02157]
- Bax (119802627): apoptosis regulator BAX isoform X1 [K02159]
- Fzd2 (119813185): frizzled-2 [K02235]
- Fzd3 (119800348): frizzled-3 [K02329]
- Dvl2 (119811174): segment polarity protein dishevelled homolog DVL-2 isoform X1 [K02353]
- Dvl1 (119816593): segment polarity protein dishevelled homolog DVL-1 isoform X1 [K02353]
- Dvl3 (119824840): segment polarity protein dishevelled homolog DVL-3 isoform X1 [K02353]
- Fzd4 (119802675): frizzled-4 [K02354]
- Fzd8 (119802282): frizzled-8 [K02375]
- Fzd5 (119820296): frizzled-5 [K02375]
- Fzd6 (119822803): frizzled-6 [K02376]
- Fzd7 (119803883): frizzled-7 [K02432]
- Fzd1 (119803894): frizzled-1 [K02432]
- Notch1 (119819233): neurogenic locus notch homolog protein 1 [K02599]
- Tcf7 (119812304): transcription factor 7 isoform X1 [K02620]
- Pik3r1 (119808979): phosphatidylinositol 3-kinase regulatory subunit alpha isoform X1 [K02649]
- Pik3r2 (119812102): phosphatidylinositol 3-kinase regulatory subunit beta [K02649]
- 119817743: phosphoinositide-3-kinase regulatory subunit alpha/beta/delta [K02649]
- Hras (119800249): GTPase HRas isoform X1 [K02833]
- Fzd9 (119825464): frizzled-9 [K02842]
- Fzd10 (119825673): frizzled-10 [K02842]
- Lrp6 (119806598): low-density lipoprotein receptor-related protein 6 [K03068]
- Lrp5 (119825088): low-density lipoprotein receptor-related protein 5 [K03068]
- Frat1 (119822495): proto-oncogene FRAT1 [K03069]
- Gsk3b (119824224): LOW QUALITY PROTEIN: glycogen synthase kinase-3 beta [K03083; EC 2.7.11.26]
- Frat2 (119822724): GSK-3-binding protein FRAT2 [K03096]
- Sos1 (119806329): LOW QUALITY PROTEIN: son of sevenless homolog 1 [K03099]
- Sos2 (119818434): son of sevenless homolog 2 isoform X1 [K03099]
- Wnt1 (119824043): proto-oncogene Wnt-1 [K03209]
- Polk (119809608): DNA polymerase kappa isoform X1 [K03511; EC 2.7.7.7]
- Egf (119800992): pro-epidermal growth factor [K04357]
- Fgf17 (119800369): fibroblast growth factor 17 isoform X1 [K04358]
- Fgf9 (119800397): fibroblast growth factor 9 [K04358]
- Fgf22 (119802892): fibroblast growth factor 22 isoform X1 [K04358]
- Fgf16 (119805412): fibroblast growth factor 16 [K04358]
- Fgf5 (119805928): fibroblast growth factor 5 [K04358]
- Fgf4 (119805944): fibroblast growth factor 4 [K04358]
- Fgf6 (119808412): fibroblast growth factor 6 [K04358]
- Fgf10 (119808698): fibroblast growth factor 10 [K04358]
- Fgf3 (119812198): fibroblast growth factor 3 [K04358]
- Fgf20 (119813362): fibroblast growth factor 20 [K04358]
- Fgf7 (119814352): fibroblast growth factor 7 [K04358]
- Fgf8 (119825456): fibroblast growth factor 8 isoform X1 [K04358]
- Egfr (119812357): epidermal growth factor receptor isoform X1 [K04361; EC 2.7.10.1]
- Fgfr1 (119811944): fibroblast growth factor receptor 1 isoform X1 [K04362; EC 2.7.10.1]
- Grb2 (119813014): growth factor receptor-bound protein 2 [K04364]
- Braf (119806667): LOW QUALITY PROTEIN: serine/threonine-protein kinase B-raf [K04365; EC 2.7.11.1]
- 119805902: RAF proto-oncogene serine/threonine-protein kinase [K04366; EC 2.7.11.1]
- Raf1 (119808272): RAF proto-oncogene serine/threonine-protein kinase isoform X1 [K04366; EC 2.7.11.1]
- Map2k1 (119809903): dual specificity mitogen-activated protein kinase kinase 1 [K04368; EC 2.7.12.2]
- Map2k2 (119827491): dual specificity mitogen-activated protein kinase kinase 2 [K04369; EC 2.7.12.2]
- Mapk3 (119813356): mitogen-activated protein kinase 3 [K04371; EC 2.7.11.24]
- Mapk1 (119824680): mitogen-activated protein kinase 1 [K04371; EC 2.7.11.24]
- Myc (119822940): myc proto-oncogene protein [K04377]
- Fos (119819161): proto-oncogene c-Fos [K04379]
- Axin2 (119813003): axin-2 [K04385]
- Gadd45a (119807493): growth arrest and DNA damage-inducible protein GADD45 alpha [K04402]
- Gadd45g (119816942): growth arrest and DNA damage-inducible protein GADD45 gamma isoform X1 [K04402]
- Gadd45b (119822349): growth arrest and DNA damage-inducible protein GADD45 beta [K04402]
- Jun (119816694): transcription factor AP-1 [K04448]
- Tp53 (119813419): cellular tumor antigen p53 [K04451]
- 119818608: cellular tumor antigen p53-like [K04451]
- Akt1 (119818643): RAC-alpha serine/threonine-protein kinase isoform X1 [K04456; EC 2.7.11.1]
- Akt2 (119820487): RAC-beta serine/threonine-protein kinase [K04456; EC 2.7.11.1]
- Akt3 (119827246): RAC-gamma serine/threonine-protein kinase isoform X1 [K04456; EC 2.7.11.1]
- Nfkb2 (119814408): nuclear factor NF-kappa-B p100 subunit isoform X1 [K04469]
- Tcf7l1 (119807723): transcription factor 7-like 1 isoform X1 [K04490]
- Tcf7l2 (119806595): transcription factor 7-like 2 isoform X1 [K04491]
- Lef1 (119800683): lymphoid enhancer-binding factor 1 [K04492]
- Ccnd1 (119827335): G1/S-specific cyclin-D1 [K04503]
- Sp1 (119823260): transcription factor Sp1 isoform X1 [K04684]
- Rps6kb1 (119813254): ribosomal protein S6 kinase beta-1 isoform X1 [K04688; EC 2.7.11.1]
- Rps6kb2 (119814876): ribosomal protein S6 kinase beta-2 isoform X1 [K04688; EC 2.7.11.1]
- Erbb2 (119811725): receptor tyrosine-protein kinase erbB-2 [K05083; EC 2.7.10.1]
- Igf1r (119802616): insulin-like growth factor 1 receptor [K05087; EC 2.7.10.1]
- Kit (119799770): mast/stem cell growth factor receptor Kit isoform X1 [K05091; EC 2.7.10.1]
- Flt4 (119813056): vascular endothelial growth factor receptor 3 [K05097; EC 2.7.10.1]
- Igf1 (119803277): insulin-like growth factor I isoform X1 [K05459]
- Tnfsf11 (119800481): tumor necrosis factor ligand superfamily member 11 [K05473]
- Dll4 (119814509): delta [K06051]
- Dll1 (119821414): delta [K06051]
- Dll3 (119821867): delta [K06051]
- Jag1 (119815184): LOW QUALITY PROTEIN: protein jagged-1 [K06052]
- Hes1 (119824983): transcription factor HES-1 [K06054]
- Hes5 (119816039): transcription factor HES-5 [K06055]
- Shc1 (119800744): SHC-transforming protein 1 isoform X1 [K06279]
- Rb1 (119800094): retinoblastoma-associated protein [K06618]
- E2f3 (119817711): transcription factor E2F3 isoform X1 [K06620]
- Cdkn1a (119823049): cyclin-dependent kinase inhibitor 1 [K06625]
- Mtor (119816408): serine/threonine-protein kinase mTOR [K07203; EC 2.7.11.1]
- 119804230: GTPase KRas [K07827]
- Kras (119806318): GTPase KRas isoform X1 [K07827]
- Nras (119801497): GTPase NRas [K07828]
- Esr1 (119820547): LOW QUALITY PROTEIN: estrogen receptor [K08550]
- Esr2 (119819988): estrogen receptor beta [K08551]
- Pgr (119810345): progesterone receptor isoform X1 [K08556]
- Brca2 (119825089): LOW QUALITY PROTEIN: breast cancer type 2 susceptibility protein [K08775]
- Araf (119805132): serine/threonine-protein kinase A-Raf isoform X1 [K08845; EC 2.7.11.1]
- Csnk1a1 (119814283): casein kinase I isoform X1 [K08957; EC 2.7.11.1]
- Heyl (119816886): hairy/enhancer-of-split related with YRPW motif-like protein [K09091]
- Hey2 (119821171): hairy/enhancer-of-split related with YRPW motif protein 2 [K09091]
- Hey1 (119826657): hairy/enhancer-of-split related with YRPW motif protein 1 [K09091]
- Ncoa1 (119806637): nuclear receptor coactivator 1 isoform X1 [K09101; EC 2.3.1.48]
- E2f2 (119816691): transcription factor E2F2 [K09389]
- Ddb2 (119815700): DNA damage-binding protein 2 [K10140]
- Brca1 (119813231): breast cancer type 1 susceptibility protein isoform X1 [K10605; EC 2.3.2.27]
- Bak1 (119823918): bcl-2 homologous antagonist/killer [K14021]
- Shc2 (119825434): SHC-transforming protein 2 [K17447]
- Shc3 (119817129): SHC-transforming protein 3 [K17448]
- Shc4 (119815646): SHC-transforming protein 4 isoform X1 [K17449]
- E2f1 (119815142): transcription factor E2F1 [K17454]
- Fgf1 (119814061): fibroblast growth factor 1 isoform X1 [K18496]
- Fgf2 (119826229): fibroblast growth factor 2 [K18497]
- Notch2 (119800786): neurogenic locus notch homolog protein 2 isoform X1 [K20994]
- Notch3 (119808103): neurogenic locus notch homolog protein 3 [K20995]
- Notch4 (119822523): neurogenic locus notch homolog protein 4 [K20996]
- Jag2 (119819203): jagged-2 [K21635]
- Fgf23 (119807114): fibroblast growth factor 23 [K22428]
- Fgf21 (119802871): fibroblast growth factor 21 [K22429]
- Fgf19 (119806542): fibroblast growth factor 19 [K22603]
